1986146.3 (emmamglass/ProbioticsAndWomensHealth): Thiamine metabolism
Organism: Desulfobulbus oralis
8 reactions and 8 genes.
The model file names no subsystems; reactions are grouped by the subsystem or pathway that their identifiers have in BiGG, VMH, KEGG or MetaCyc, so a group may be only a fragment of its pathway.
The model names genes by KEGG entries, such as deo:CAY53_08755. These are probably homologs, not this organism's own genes.

reaction | equation | compartment | EC | gene rule | PMID
Hydroxyethylthiazole Kinase | 4-Methyl-5--2-hydroxyethyl-thiazole + ATP <=> ADP + H+ + 4-Methyl-5--2-phosphoethyl-thiazole | cytosol | 2.7.1.50 | deo:CAY53_08755 | -
Tmp-Ppase | 4-Methyl-5--2-phosphoethyl-thiazole + 4-Amino-2-methyl-5-diphosphomethylpyrimidine + H+ <=> PPi + Thiamine phosphate | cytosol | 2.5.1.3 | deo:CAY53_03865 | -
ATP:thiamin-phosphate phosphotransferase | ATP + Thiamine phosphate => TPP + ADP | cytosol | 2.7.4.16 | pchi:PC41400_04875 or deo:CAY53_00455 | -
Thiamin Diphosphate Phosphohydrolase | H2O + TPP <=> Phosphate + H+ + Thiamine phosphate | cytosol | 3.6.1.15 | psuu:Psuf_007680 | -
Rxnqt-4191.D | H2O + Thiamine phosphate => Thiamin + Phosphate + H+ | cytosol | 3.1.3.-, 3.1.3.100, 3.1.3.2 | psuu:Psuf_007680 or llm:llmg_1854 | -
Hydroxymethylpyrimidine Kinase (Phosphorylating) | Toxopyrimidine + ATP <=> ADP + H+ + 4-Amino-5-phosphomethyl-2-methylpyrimidine | cytosol | 2.7.1.49 | deo:CAY53_07800 | -
Hydroxymethylpyrimidine Phosphokinase | 4-Amino-5-phosphomethyl-2-methylpyrimidine + ATP <=> ADP + 4-Amino-2-methyl-5-diphosphomethylpyrimidine | cytosol | 2.7.4.7 | deo:CAY53_07800 | -
1-Deoxy-D-Xylulose-5-Phosphate Synthase | Pyruvate + H+ + Glyceraldehyde3-phosphate => CO2 + 1-deoxy-D-xylulose5-phosphate | cytosol | 2.2.1.7 | deo:CAY53_00050 | -

Genes: deo:CAY53_03865, pchi:PC41400_04875, deo:CAY53_00455, psuu:Psuf_007680, llm:llmg_1854, deo:CAY53_08755, deo:CAY53_07800, deo:CAY53_00050